Organism: Kazachstania africana CBS 2517. Proteins placed by automatic annotation (unreviewed entries).

Member: tRNA carboxymethyluridine synthase (EC 2.3.1.311). Genes: KAFR0E00820 (KAFR_0E00820, H2AV36)
  uridine(34) in tRNA + acetyl-CoA + S-adenosyl-L-methionine + H2O = 5-(carboxymethyl)uridine(34) in tRNA + 5'-deoxyadenosine + L-methionine + CoA + 2 H(+) [RHEA:61020]
Other members. Genes: KAFR0A06030 (KAFR_0A06030, H2ANT8), KAFR0B01570 (KAFR_0B01570, H2AQ06), KAFR0E00710 (KAFR_0E00710, H2AV25), KAFR0E03960 (KAFR_0E03960, H2AVZ7), KAFR0F04170 (KAFR_0F04170, H2AXB2), KAFR0G01170 (KAFR_0G01170, H2AXQ0), KAFR0I02700 (KAFR_0I02700, H2B099), KAFR0J02080 (KAFR_0J02080, H2B0X2), KAFR0L00500 (KAFR_0L00500, H2B207)

Pathway: 5-methoxycarbonylmethyl-2-thiouridine-tRNA biosynthesis (trna modification) in Kazachstania africana CBS 2517.
